A KEGG organism pathway
Organism: Candidatus Andeanibacterium colombiense (Prokaryotes > Bacteria > Alphaproteobacteria > Andeanibacterium)
Projected from a reference pathway through KEGG orthologs, so not all of it need apply to this organism.

Genes:
  mfd (P0Y56_00810): transcription-repair coupling factor [K03723; EC 5.6.2.4]
  uvrA (P0Y56_03550): excinuclease ABC subunit UvrA [K03701]
  uvrB (P0Y56_16880): excinuclease ABC subunit UvrB [K03702]
  uvrC (P0Y56_05270): excinuclease ABC subunit UvrC [K03703]
  P0Y56_03280: UvrD-helicase domain-containing protein [K03657; EC 5.6.2.4]
  polA (P0Y56_11730): DNA polymerase I [K02335; EC 2.7.7.7]
  ligA (P0Y56_02755): NAD-dependent DNA ligase LigA [K01972; EC 6.5.1.2]

This pathway is Nucleotide excision repair - Candidatus Andeanibacterium colombiense.
KEGG pathway acob03420
Class: Genetic Information Processing > Replication and repair
